Organism: Nonomuraea aridisoli. Proteins placed by automatic annotation (unreviewed entries).

Member: aldose 1-epimerase (EC 5.1.3.3). Genes: C1J01_36380 (A0A2W2DE56)
  alpha-D-glucose = beta-D-glucose [RHEA:10264]

Pathway: hexose metabolism (carbohydrate metabolism) in Nonomuraea aridisoli.
